A KEGG organism pathway
Organism: Burkholderia mallei NCTC 10247 (Prokaryotes > Bacteria > Betaproteobacteria > Burkholderia)
Derived from the reference map by orthology, which does not show that the pathway is active here.

Genes
- BMA10247_3155: type I secretion outer membrane protein, TolC family [K12340]
- BMA10247_A1327: putative outer membrane protein TolC [K12340]
- bsaL (BMA10247_A0735): type III secretion system protein BsaL [K03221]
- BMA10247_A0655: type II/III secretion system family protein [K03219]
- BMA10247_A0666: type II/III secretion system protein [K03219]
- sctR (BMA10247_A0637): type III secretion inner membrane protein SctR [K03226]
- sctS (BMA10247_A0638): type III secretion inner membrane protein SctS [K03227]
- BMA10247_A0624: putative type III secretion inner membrane protein SctT [K03228]
- BMA10247_A0634: type III secretion inner membrane protein [K03229]
- sctV (BMA10247_A0635): type III secretion inner membrane protein SctV [K03230]
- bsaQ (BMA10247_A0742): type III secretion system protein BsaQ [K03230]
- sctN (BMA10247_A0627): type III secretion cytoplasmic ATPase SctN [K03224; EC 7.4.2.8]
- sctQ (BMA10247_A0636): type III secretion inner membrane protein SctQ [K03225]
- bsaV (BMA10247_A0747): type III secretion system protein BsaV [K03225]
- BMA10247_A0628: type III secretion inner membrane protein SctL [K03223]
- gspD (BMA10247_2662): general secretion pathway protein D [K02453]
- gspC (BMA10247_2665): general secretion pathway protein C [K02452]
- gspF (BMA10247_2664): general secretion pathway protein F [K02455]
- gspG (BMA10247_2666): general secretion pathway protein G [K02456]
- gspH (BMA10247_2667): general secretion pathway protein H [K02457]
- gspI (BMA10247_2668): general secretory pathway protein I [K02458]
- gspJ (BMA10247_2669): general secretory pathway protein J [K02459]
- gspK (BMA10247_2670): general secretory pathway protein K [K02460]
- gspL (BMA10247_2671): general secretory pathway protein L [K02461]
- BMA10247_2672: general secretion pathway protein M [K02462]
- gspE (BMA10247_2663): general secretion pathway protein E [K02454; EC 7.4.2.8]
- secD (BMA10247_2571): protein-export membrane protein SecD [K03072]
- secF (BMA10247_2570): protein-export membrane protein SecF [K03074]
- secE (BMA10247_3463): preprotein translocase, SecE subunit [K03073]
- secG (BMA10247_0411): preprotein translocase, SecG subunit [K03075]
- secY (BMA10247_3498): preprotein translocase, SecY subunit [K03076]
- yajC (BMA10247_2572): preprotein translocase, YajC subunit [K03210]
- BMA10247_3550: inner membrane protein, 60 kDa [K03217]
- secA (BMA10247_3242): preprotein translocase, SecA subunit [K03070; EC 7.4.2.8]
- ftsY (BMA10247_2922): signal recognition particle-docking protein FtsY [K03110]
- secB (BMA10247_2841): protein-export chaperone SecB [K03071]
- ffh (BMA10247_3268): signal recognition particle protein [K03106; EC 3.6.5.4]
- BMA10247_2754: twin-arginine translocation protein, TatA/E family [K03116]
- tatB (BMA10247_2753): Sec-independent protein translocase protein TatB [K03117]
- tatC (BMA10247_2752): twin arginine-targeting protein translocase TatC [K03118]
- BMA10247_A0460: Rhs element Vgr protein [K11904]
- BMA10247_A1057: Rhs element Vgr protein [K11904]
- BMA10247_A1680: Rhs element Vgr protein [K11904]
- BMA10247_A2009: Rhs element Vgr protein [K11904]
- BMA10247_A2010: Rhs element Vgr protein [K11904]
- BMA10247_A2174: Rhs element Vgr protein [K11904]
- BMA10247_A1675: hcp protein [K11903]
- BMA10247_A2016: conserved hypothetical protein [K11903]
- BMA10247_A2186: conserved hypothetical protein [K11903]
- BMA10247_A0445: putative lipoprotein [K11906]
- BMA10247_A2004: putative lipoprotein [K11906]
- sciN (BMA10247_A2187): SciN protein [K11906]
- BMA10247_3151: conserved hypothetical protein [K11891]
- BMA10247_A0448: ImcF-related protein [K11891]
- BMA10247_A1688: conserved hypothetical protein [K11891]
- BMA10247_A2000: conserved hypothetical protein [K11891]
- BMA10247_A0447: ompA family protein [K11892]
- BMA10247_A1687: type IV/VI secretion system protein, DotU family [K11892]
- BMA10247_A2001: OmpA domain protein [K11892]
- BMA10247_A2189: OmpA domain protein [K11892]
- BMA10247_3147: ClpA/B type protease [K11907]
- BMA10247_A0459: putative ATP-dependent Clp protease, ATP-binding subunit ClpB [K11907]
- BMA10247_A1679: ATP-dependent Clp protease, ATP-binding subunit ClpB [K11907]

Name of this pathway: Bacterial secretion system - Burkholderia mallei NCTC 10247
KEGG pathway bmn03070
Class: Environmental Information Processing > Membrane transport
